A KEGG organism pathway
Organism: Henckelia pumila (Eukaryotes > Plants > Eudicots > African violet family)
Genes are placed on KEGG's reference pathway by orthology. The organism may not use every step.
Only part of this genome's gene assignments is listed here.

Genes
140874229: tubulin beta-6 chain [K07375]
140874402: tubulin beta chain-like [K07375]
140879654: tubulin beta-7 chain [K07375]
140886764: actin-7-like [K10355]
140872331: myosin-15 [K10357]
140883104: myosin-11-like isoform X1 [K10357]
140863076: F-actin-capping protein subunit alpha [K10364]
140882685: F-actin-capping protein subunit beta [K10365]
140888506: tubulin gamma [K10389]
140875499: kinesin family member 22 [K10403]
140884861: dynein light chain 1, cytoplasmic [K10418]
140880823: kinesin-like protein NACK1 [K11498]
140887698: kinesin-like protein NACK2 [K11498]

The pathway described above: Motor proteins - Henckelia pumila
KEGG pathway hpum04814
Class: Cellular Processes > Cell motility
